Organism: Cryobacterium algoritolerans. Proteins placed by automatic annotation (unreviewed entries).

Sub-pathway: protein N(6)-(lipoyl)lysine from octanoyl-[acyl-carrier-protein]
Step 1 of 2: lipoyl(octanoyl) transferase (EC 2.3.1.181). Genes: lipB (E3O19_13665, A0A4R8WLY3)
  octanoyl-[ACP] + L-lysyl-[protein] = N(6)-octanoyl-L-lysyl-[protein] + holo-[ACP] + H(+) [RHEA:17665]
Step 2 of 2: lipoyl synthase (EC 2.8.1.8). Genes: lipA (E3O19_13660, A0A4R8WLJ6)
  [[Fe-S] cluster scaffold protein carrying a second [4Fe-4S](2+) cluster] + N(6)-octanoyl-L-lysyl-[protein] + 2 oxidized [2Fe-2S]-[ferredoxin] + 2 S-adenosyl-L-methionine + 4 H(+) = [[Fe-S] cluster scaffold protein] + N(6)-[(R)-dihydrolipoyl]-L-lysyl-[protein] + 4 Fe(3+) + 2 hydrogen sulfide + 2 5'-deoxyadenosine + 2 L-methionine + 2 reduced [2Fe-2S]-[ferredoxin] [RHEA:16585]

Pathway: protein lipoylation via endogenous pathway (protein modification) in Cryobacterium algoritolerans.
